L-tryptophan biosynthesis in Campylobacter jejuni subsp. jejuni NCTC 11168 = ATCC 700819

Class: Amino-acid biosynthesis. Proteins placed by automatic annotation (unreviewed entries).

Sub-pathway: L-tryptophan from chorismate
Step 2 of 5: anthranilate phosphoribosyltransferase (EC 2.4.2.18). Genes: trpD (trpGD) (Cj0346, Q0PBG3)
  N-(5-phospho-beta-D-ribosyl)anthranilate + diphosphate = 5-phospho-alpha-D-ribose 1-diphosphate + anthranilate [RHEA:11768]
